Organism: Chara braunii
Source: MapMan bin assignment (PLAZA 5.0)

Genes assigned to this bin (1):
- CBR_g19320

MapMan bin: Cell cycle organisation > mitosis and meiosis > sister chromatid separation > cohesin loading > SCC2-SCC4 adherin complex > adherin (SCC2)
Identifier: 13.3.4.2.1.1
Parent bin: Cell cycle organisation > mitosis and meiosis > sister chromatid separation > cohesin loading > SCC2-SCC4 adherin complex
